One subsystem of EMBL GEMs Thauera chlorobenzoica 3CB1, a genome-scale metabolic model of Thauera chlorobenzoica 3CB1: 3 reactions and 2 genes.
The model file names no subsystems; reactions are grouped by the subsystem or pathway that their identifiers have in BiGG, VMH, KEGG or MetaCyc, so a group may be only a fragment of its pathway.

1. DCMP deaminase, EC 3.5.4.12
   DCMP + H+ + H2O <-> DUMP + Ammonium  (cytosol)

2. DCTP deaminase, EC 3.5.4.13
   CTP + H+ + H2O -> Ammonium + UTP  (cytosol)
   Genes: WP_075148140.1

3. Nucleoside-triphosphatase (UTP), EC 3.6.1.5
   H2O + UTP -> H+ + Phosphate + UDP  (cytosol)
   Genes: WP_083945288.1

Subsystem: Pyrimidine metabolism